Organism: Aspergillus uvarum CBS 121591. Proteins placed by automatic annotation (unreviewed entries).

Sub-pathway: CTP from cytidine
Step 1 of 3: uridine/cytidine kinase (EC 2.7.1.48). Genes: BO82DRAFT_322347 (A0A319BU27)
  cytidine + ATP = CMP + ADP + H(+) [RHEA:24674]
  uridine + ATP = UMP + ADP + H(+) [RHEA:16825]

Pathway: CTP biosynthesis via salvage pathway (pyrimidine metabolism) in Aspergillus uvarum CBS 121591.
